D-ribose degradation in Lentilactobacillus otakiensis DSM 19908 = JCM 15040

Class: Carbohydrate metabolism. Proteins placed by automatic annotation (unreviewed entries).

Sub-pathway: D-ribose 5-phosphate from beta-D-ribopyranose
Step 2 of 2: ribokinase (EC 2.7.1.15). Genes: rbsK (LOT_1980, S4NJF2)
  D-ribose + ATP = D-ribose 5-phosphate + ADP + H(+) [RHEA:13697]
